Protoporphyrin-IX biosynthesis in Natronospirillum operosum

Class: Porphyrin-containing compound metabolism. Proteins placed by automatic annotation (unreviewed entries).

Sub-pathway: 5-aminolevulinate from L-glutamyl-tRNA(Glu)
Step 1 of 2: glutamyl-tRNA reductase (EC 1.2.1.70). Genes: hemA (E4656_05870, A0A4Z0WDH6)
  (S)-4-amino-5-oxopentanoate + tRNA(Glu) + NADP(+) = L-glutamyl-tRNA(Glu) + NADPH + H(+) [RHEA:12344]
Step 2 of 2: glutamate-1-semialdehyde 2,1-aminomutase (EC 5.4.3.8). Genes: hemL (E4656_16830, A0A4Z0WAJ6)
  (S)-4-amino-5-oxopentanoate = 5-aminolevulinate [RHEA:14265]

Sub-pathway: coproporphyrinogen-III from 5-aminolevulinate
Step 1 of 4: porphobilinogen synthase (EC 4.2.1.24). Genes: hemB (E4656_16785, A0A4Z0W3R7)
  2 5-aminolevulinate = porphobilinogen + 2 H2O + H(+) [RHEA:24064]
Step 2 of 4: hydroxymethylbilane synthase (EC 2.5.1.61). Genes: hemC (E4656_08150, A0A4Z0WDF5)
  4 porphobilinogen + H2O = hydroxymethylbilane + 4 NH4(+) [RHEA:13185]
Step 3 of 4: uroporphyrinogen-III synthase (EC 4.2.1.75). Genes: E4656_08155 (A0A4Z0W7U9)
  hydroxymethylbilane = uroporphyrinogen III + H2O [RHEA:18965]
Step 4 of 4: uroporphyrinogen decarboxylase (EC 4.1.1.37). Genes: hemE (E4656_16250, A0A4Z0W396)
  uroporphyrinogen III + 4 H(+) = coproporphyrinogen III + 4 CO2 [RHEA:19865]

Sub-pathway: protoporphyrinogen-IX from coproporphyrinogen-III (AdoMet route)
Step 1 of 1: coproporphyrinogen dehydrogenase (EC 1.3.98.3). Genes: hemN (E4656_12430, A0A4Z0WD41)
  coproporphyrinogen III + 2 S-adenosyl-L-methionine = protoporphyrinogen IX + 2 5'-deoxyadenosine + 2 L-methionine + 2 CO2 [RHEA:15425]

Sub-pathway: protoporphyrinogen-IX from coproporphyrinogen-III (O2 route)
Step 1 of 1: coproporphyrinogen oxidase (EC 1.3.3.3). Genes: hemF (E4656_15790, A0A4Z0W7G5)
  coproporphyrinogen III + O2 + 2 H(+) = protoporphyrinogen IX + 2 CO2 + 2 H2O [RHEA:18257]

Sub-pathway: protoporphyrin-IX from protoporphyrinogen-IX
Step 1 of 1. Genes: hemJ (E4656_16840, A0A4Z0WCA7), E4656_16180 (A0A4Z0WCX5)
  protoporphyrinogen IX + 3 A = protoporphyrin IX + 3 AH2 [RHEA:62000]
